Biotin metabolism in Lachnospiraceae nov ERR1203967
Subsystem of AGORA2 Lachnospiraceae nov ERR1203967, a genome-scale metabolic model of Lachnospiraceae nov ERR1203967, version 2.01. It holds 4 reactions and 4 genes.
Reactions are grouped by the subsystem they have in other AGORA2 strains.

- 8-Amino-7-oxononanoate + S-Adenosyl-L-methionine <-> S-Adenosyl-4-methylthio-2-oxobutanoate + 7,8-Diaminononanoate in the cytoplasm. adenosylmethionine-8-amino-7-oxononanoate transaminase (EC 2.6.1.62), encoded by ERR1203967.contigs.RAST.CDS.350.
- ATP + CO2 + 7,8-Diaminononanoate -> ADP + Dethiobiotin + 3 H+ + phosphate in the cytoplasm. dethiobiotin synthase (EC 6.3.3.3), encoded by ERR1203967.contigs.RAST.CDS.349.
- S-Adenosyl-L-methionine + Dethiobiotin + Sulfur -> Biotin + 5-Deoxyadenosine + H+ + L-methionine in the cytoplasm. Biotin synthase (EC 2.8.1.6), encoded by ERR1203967.contigs.RAST.CDS.348.
- Holocarboxylase (biotin covalent bound to Lys residue of apoC) + ATP + Bicarbonate -> ADP + Carboxybiotin-carboxyl-carrier protein + H+ + phosphate in the cytoplasm. biotin-carboxyl-carrier-protein:carbon-dioxide ligase (ADP-forming), encoded by unknown genes and ERR1203967.contigs.RAST.CDS.1977 and unknown gene.